Chromatin organisation > nucleosome remodeling > SWI/SNF chromatin remodeling complexes > core modules > component ARP7
Lotus japonicus, MapMan bin assignment (PLAZA 5.0)

Identifier: 12.4.1.1.4
Parent bin: Chromatin organisation > nucleosome remodeling > SWI/SNF chromatin remodeling complexes > core modules

Genes assigned to this bin (1):
- Lj3g0010718
